LOC103850347 targets
Brassica rapa, PlantRegMap

Genes with the motif in their promoter (1393):
LOC103827510 LOC103827539 LOC103827558 LOC103827564 LOC103827579 LOC103827671 LOC103827677 LOC103827682 LOC103827706 LOC103827771 LOC103827784 LOC103827796 LOC103827799 LOC103827816 LOC103827826 LOC103827829 LOC103827865 LOC103827919 LOC103827949 LOC103827954 LOC103827966 LOC103828044 LOC103828063 LOC103828090 LOC103828102
LOC103828118 LOC103828122 LOC103828206 LOC103828276 LOC103828306 LOC103828341 LOC103828383 LOC103828391 LOC103828410 LOC103828423 LOC103828468 LOC103828545 LOC103828548 LOC103828561 LOC103828604 LOC103828629 LOC103828644 LOC103828696 LOC103828744 LOC103828862 LOC103828887 LOC103828899 LOC103828916 LOC103828924 LOC103828949
LOC103828990 LOC103829043 LOC103829077 LOC103829114 LOC103829127 LOC103829197 LOC103829242 LOC103829272 LOC103829277 LOC103829279 LOC103829322 LOC103829347 LOC103829353 LOC103829505 LOC103829584 LOC103829622 LOC103829652 LOC103829661 LOC103829662 LOC103829669 LOC103829676 LOC103829693 LOC103829734 LOC103829742 LOC103829764
LOC103829804 LOC103829818 LOC103829837 LOC103829903 LOC103829945 LOC103829965 LOC103829980 LOC103830009 LOC103830049 LOC103830052 LOC103830065 LOC103830139 LOC103830172 LOC103830321 LOC103830355 LOC103830534 LOC103830560 LOC103830677 LOC103830705 LOC103830706 LOC103830755 LOC103830759 LOC103830821 LOC103830882 LOC103830883
LOC103830895 LOC103830898 LOC103830906 LOC103830907 LOC103830912 LOC103830928 LOC103830963 LOC103830979 LOC103831154 LOC103831214 LOC103831222 LOC103831242 LOC103831244 LOC103831326 LOC103831348 LOC103831377 LOC103831383 LOC103831419 LOC103831434 LOC103831463 LOC103831534 LOC103831561 LOC103831589 LOC103831596 LOC103831677
LOC103831710 LOC103831735 LOC103831784 LOC103831793 LOC103831796 LOC103831906 LOC103831945 LOC103832011 LOC103832142 LOC103832228 LOC103832292 LOC103832301 LOC103832310 LOC103832315 LOC103832316 LOC103832379 LOC103832393 LOC103832414 LOC103832427 LOC103832429 LOC103832477 LOC103832556 LOC103832557 LOC103832560 LOC103832570
LOC103832651 LOC103832656 LOC103832661 LOC103832747 LOC103832761 LOC103832857 LOC103832870 LOC103832895 LOC103832902 LOC103832912 LOC103832921 LOC103832933 LOC103832997 LOC103833004 LOC103833063 LOC103833194 LOC103833246 LOC103833308 LOC103833337 LOC103833348 LOC103833375 LOC103833383 LOC103833414 LOC103833443 LOC103833615
LOC103833641 LOC103833680 LOC103833715 LOC103833799 LOC103833833 LOC103833854 LOC103833911 LOC103833932 LOC103833989 LOC103833990 LOC103834009 LOC103834013 LOC103834014 LOC103834021 LOC103834041 LOC103834109 LOC103834134 LOC103834153 LOC103834175 LOC103834182 LOC103834191 LOC103834192 LOC103834244 LOC103834260 LOC103834300
LOC103834354 LOC103834356 LOC103834361 LOC103834372 LOC103834382 LOC103834403 LOC103834447 LOC103834455 LOC103834481 LOC103834483 LOC103834532 LOC103834563 LOC103834564 LOC103834583 LOC103834603 LOC103834620 LOC103834625 LOC103834653 LOC103834702 LOC103834743 LOC103834782 LOC103834788 LOC103834795 LOC103834801 LOC103834812
LOC103834818 LOC103834829 LOC103834900 LOC103834933 LOC103834934 LOC103834961 LOC103834966 LOC103834995 LOC103834996 LOC103835013 LOC103835035 LOC103835131 LOC103835144 LOC103835185 LOC103835223 LOC103835281 LOC103835299 LOC103835392 LOC103835474 LOC103835476 LOC103835483 LOC103835488 LOC103835577 LOC103835614 LOC103835618
LOC103835631 LOC103835673 LOC103835697 LOC103835711 LOC103835714 LOC103835721 LOC103835737 LOC103835781 LOC103835783 LOC103835854 LOC103835922 LOC103835944 LOC103836011 LOC103836016 LOC103836030 LOC103836101 LOC103836195 LOC103836261 LOC103836291 LOC103836313 LOC103836315 LOC103836316 LOC103836350 LOC103836414 LOC103836415
LOC103836436 LOC103836567 LOC103836600 LOC103836601 LOC103836629 LOC103836707 LOC103836832 LOC103836853 LOC103836866 LOC103836996 LOC103837029 LOC103837062 LOC103837076 LOC103837226 LOC103837334 LOC103837347 LOC103837371 LOC103837378 LOC103837432 LOC103837463 LOC103837481 LOC103837509 LOC103837511 LOC103837554 LOC103837563
LOC103837564 LOC103837621 LOC103837711 LOC103837847 LOC103837918 LOC103838092 LOC103838094 LOC103838246 LOC103838263 LOC103838384 LOC103838418 LOC103838520 LOC103838526 LOC103838528 LOC103838753 LOC103838898 LOC103838909 LOC103838993 LOC103839024 LOC103839029 LOC103839031 LOC103839035 LOC103839067 LOC103839068 LOC103839090
LOC103839092 LOC103839182 LOC103839211 LOC103839239 LOC103839246 LOC103839248 LOC103839249 LOC103839269 LOC103839274 LOC103839291 LOC103839340 LOC103839344 LOC103839383 LOC103839442 LOC103839445 LOC103839482 LOC103839513 LOC103839514 LOC103839538 LOC103839586 LOC103839604 LOC103839629 LOC103839654 LOC103839694 LOC103839782
LOC103839809 LOC103839812 LOC103839862 LOC103839896 LOC103839902 LOC103839913 LOC103839936 LOC103839943 LOC103839974 LOC103839997 LOC103840030 LOC103840044 LOC103840070 LOC103840169 LOC103840186 LOC103840188 LOC103840190 LOC103840205 LOC103840275 LOC103840360 LOC103840383 LOC103840418 LOC103840458 LOC103840464 LOC103840470
LOC103840487 LOC103840488 LOC103840496 LOC103840570 LOC103840587 LOC103840590 LOC103840606 LOC103840624 LOC103840642 LOC103840650 LOC103840758 LOC103840782 LOC103840805 LOC103840841 LOC103840860 LOC103840882 LOC103840896 LOC103840897 LOC103840902 LOC103840934 LOC103841048 LOC103841096 LOC103841140 LOC103841210 LOC103841214
LOC103841233 LOC103841235 LOC103841289 LOC103841305 LOC103841399 LOC103841434 LOC103841537 LOC103841557 LOC103841570 LOC103841582 LOC103841584 LOC103841613 LOC103841641 LOC103841659 LOC103841694 LOC103841707 LOC103841727 LOC103841762 LOC103841764 LOC103841767 LOC103841819 LOC103841840 LOC103841842 LOC103841880 LOC103841918
LOC103841929 LOC103842145 LOC103842152 LOC103842166 LOC103842187 LOC103842245 LOC103842317 LOC103842325 LOC103842345 LOC103842353 LOC103842365 LOC103842405 LOC103842439 LOC103842441 LOC103842458 LOC103842484 LOC103842534 LOC103842576 LOC103842689 LOC103842714 LOC103842741 LOC103842749 LOC103842793 LOC103842794 LOC103842846
LOC103842877 LOC103842934 LOC103842981 LOC103842983 LOC103842992 LOC103843005 LOC103843035 LOC103843119 LOC103843126 LOC103843426 LOC103843432 LOC103843434 LOC103843444 LOC103843464 LOC103843498 LOC103843509 LOC103843522 LOC103843577 LOC103843613 LOC103843644 LOC103843683 LOC103843697 LOC103843705 LOC103843723 LOC103843751
LOC103843820 LOC103843864 LOC103843930 LOC103843958 LOC103843963 LOC103844098 LOC103844113 LOC103844118 LOC103844176 LOC103844245 LOC103844309 LOC103844338 LOC103844340 LOC103844366 LOC103844378 LOC103844522 LOC103844543 LOC103844586 LOC103844667 LOC103844670 LOC103844673 LOC103844705 LOC103844776 LOC103844790 LOC103844872
LOC103844895 LOC103844980 LOC103844983 LOC103845047 LOC103845113 LOC103845126 LOC103845127 LOC103845197 LOC103845199 LOC103845254 LOC103845292 LOC103845296 LOC103845353 LOC103845365 LOC103845395 LOC103845418 LOC103845423 LOC103845424 LOC103845477 LOC103845511 LOC103845566 LOC103845608 LOC103845698 LOC103845772 LOC103845804
LOC103845813 LOC103845815 LOC103845841 LOC103845900 LOC103845908 LOC103845980 LOC103845983 LOC103846016 LOC103846048 LOC103846051 LOC103846065 LOC103846072 LOC103846087 LOC103846095 LOC103846115 LOC103846130 LOC103846147 LOC103846148 LOC103846187 LOC103846223 LOC103846255 LOC103846258 LOC103846291 LOC103846369 LOC103846433
LOC103846463 LOC103846514 LOC103846543 LOC103846570 LOC103846576 LOC103846602 LOC103846718 LOC103846721 LOC103846756 LOC103846757 LOC103846780 LOC103846782 LOC103846799 LOC103846846 LOC103846856 LOC103846904 LOC103846917 LOC103847001 LOC103847041 LOC103847081 LOC103847086 LOC103847088 LOC103847098 LOC103847171 LOC103847177
LOC103847186 LOC103847187 LOC103847188 LOC103847191 LOC103847210 LOC103847221 LOC103847226 LOC103847325 LOC103847328 LOC103847413 LOC103847414 LOC103847420 LOC103847424 LOC103847470 LOC103847485 LOC103847519 LOC103847540 LOC103847564 LOC103847643 LOC103847649 LOC103847662 LOC103847667 LOC103847692 LOC103847693 LOC103847724
LOC103847737 LOC103847809 LOC103847862 LOC103848020 LOC103848030 LOC103848039 LOC103848057 LOC103848061 LOC103848147 LOC103848174 LOC103848191 LOC103848223 LOC103848267 LOC103848295 LOC103848498 LOC103848656 LOC103848737 LOC103848738 LOC103848850 LOC103848909 LOC103848917 LOC103848932 LOC103849111 LOC103849168 LOC103849179
LOC103849204 LOC103849292 LOC103849344 LOC103849489 LOC103849491 LOC103849532 LOC103849638 LOC103849647 LOC103849725 LOC103849726 LOC103849745 LOC103849753 LOC103849754 LOC103849768 LOC103849769 LOC103849927 LOC103850070 LOC103850097 LOC103850126 LOC103850138 LOC103850171 LOC103850208 LOC103850212 LOC103850248 LOC103850253
LOC103850291 LOC103850318 LOC103850375 LOC103850473 LOC103850486 LOC103850510 LOC103850549 LOC103850593 LOC103850603 LOC103850605 LOC103850632 LOC103850646 LOC103850695 LOC103850713 LOC103850725 LOC103850753 LOC103850859 LOC103850870 LOC103850900 LOC103850960 LOC103850974 LOC103851075 LOC103851092 LOC103851096 LOC103851098
LOC103851113 LOC103851121 LOC103851149 LOC103851194 LOC103851253 LOC103851288 LOC103851314 LOC103851424 LOC103851433 LOC103851490 LOC103851506 LOC103851530 LOC103851554 LOC103851555 LOC103851572 LOC103851606 LOC103851657 LOC103851664 LOC103851678 LOC103851842 LOC103851929 LOC103851955 LOC103851966 LOC103852095 LOC103852117
LOC103852130 LOC103852142 LOC103852170 LOC103852175 LOC103852211 LOC103852240 LOC103852337 LOC103852355 LOC103852379 LOC103852389 LOC103852395 LOC103852404 LOC103852421 LOC103852516 LOC103852554 LOC103852637 LOC103852668 LOC103852669 LOC103852698 LOC103852725 LOC103852754 LOC103852760 LOC103852802 LOC103852811 LOC103852847
LOC103852876 LOC103852877 LOC103852879 LOC103852903 LOC103852918 LOC103852945 LOC103852978 LOC103852999 LOC103853035 LOC103853043 LOC103853068 LOC103853074 LOC103853075 LOC103853077 LOC103853083 LOC103853113 LOC103853124 LOC103853183 LOC103853244 LOC103853297 LOC103853360 LOC103853370 LOC103853378 LOC103853428 LOC103853481
LOC103853483 LOC103853486 LOC103853500 LOC103853530 LOC103853538 LOC103853547 LOC103853570 LOC103853574 LOC103853607 LOC103853613 LOC103853615 LOC103853639 LOC103853738 LOC103853741 LOC103853763 LOC103853786 LOC103853794 LOC103853804 LOC103853839 LOC103853859 LOC103853905 LOC103854002 LOC103854006 LOC103854041 LOC103854088
LOC103854089 LOC103854093 LOC103854145 LOC103854191 LOC103854252 LOC103854343 LOC103854395 LOC103854399 LOC103854400 LOC103854430 LOC103854439 LOC103854441 LOC103854477 LOC103854490 LOC103854561 LOC103854654 LOC103854656 LOC103854676 LOC103854677 LOC103854744 LOC103854808 LOC103854924 LOC103854956 LOC103854962 LOC103855006
LOC103855065 LOC103855183 LOC103855224 LOC103855245 LOC103855246 LOC103855260 LOC103855279 LOC103855331 LOC103855361 LOC103855362 LOC103855373 LOC103855437 LOC103855453 LOC103855458 LOC103855466 LOC103855483 LOC103855542 LOC103855589 LOC103855636 LOC103855647 LOC103855661 LOC103855691 LOC103855693 LOC103855699 LOC103855813
LOC103855833 LOC103855843 LOC103855894 LOC103855897 LOC103855938 LOC103855947 LOC103856001 LOC103856051 LOC103856166 LOC103856184 LOC103856227 LOC103856305 LOC103856343 LOC103856347 LOC103856397 LOC103856404 LOC103856411 LOC103856412 LOC103856425 LOC103856426 LOC103856450 LOC103856468 LOC103856489 LOC103856497 LOC103856502
LOC103856503 LOC103856534 LOC103856597 LOC103856609 LOC103856777 LOC103856969 LOC103857127 LOC103857166 LOC103857178 LOC103857200 LOC103857201 LOC103857213 LOC103857235 LOC103857260 LOC103857264 LOC103857265 LOC103857279 LOC103857292 LOC103857298 LOC103857304 LOC103857317 LOC103857330 LOC103857441 LOC103857450 LOC103857480
LOC103857525 LOC103857556 LOC103857562 LOC103857584 LOC103857646 LOC103857668 LOC103857669 LOC103857670 LOC103857687 LOC103857781 LOC103857866 LOC103857886 LOC103857920 LOC103857951 LOC103857957 LOC103857969 LOC103858112 LOC103858128 LOC103858198 LOC103858253 LOC103858282 LOC103858451 LOC103858461 LOC103858515 LOC103858584
LOC103858609 LOC103858614 LOC103858708 LOC103858737 LOC103858771 LOC103858865 LOC103858866 LOC103858913 LOC103858926 LOC103858964 LOC103859011 LOC103859031 LOC103859080 LOC103859085 LOC103859150 LOC103859161 LOC103859166 LOC103859167 LOC103859185 LOC103859186 LOC103859192 LOC103859253 LOC103859256 LOC103859335 LOC103859387
LOC103859410 LOC103859491 LOC103859558 LOC103859561 LOC103859601 LOC103859690 LOC103859699 LOC103859792 LOC103859817 LOC103859825 LOC103859840 LOC103859900 LOC103859907 LOC103859924 LOC103860019 LOC103860041 LOC103860098 LOC103860118 LOC103860127 LOC103860271 LOC103860276 LOC103860313 LOC103860327 LOC103860382 LOC103860435
LOC103860454 LOC103860551 LOC103860589 LOC103860637 LOC103860662 LOC103860763 LOC103860777 LOC103860778 LOC103860788 LOC103860836 LOC103860860 LOC103860897 LOC103860920 LOC103861057 LOC103861076 LOC103861085 LOC103861095 LOC103861128 LOC103861234 LOC103861240 LOC103861261 LOC103861343 LOC103861348 LOC103861395 LOC103861396
LOC103861466 LOC103861587 LOC103861631 LOC103861651 LOC103861652 LOC103861735 LOC103861749 LOC103861787 LOC103861799 LOC103862005 LOC103862060 LOC103862104 LOC103862120 LOC103862151 LOC103862214 LOC103862237 LOC103862258 LOC103862259 LOC103862267 LOC103862273 LOC103862294 LOC103862295 LOC103862305 LOC103862311 LOC103862340
LOC103862354 LOC103862364 LOC103862366 LOC103862372 LOC103862375 LOC103862377 LOC103862396 LOC103862423 LOC103862431 LOC103862573 LOC103862627 LOC103862653 LOC103862700 LOC103862722 LOC103862774 LOC103862775 LOC103862790 LOC103862795 LOC103862822 LOC103862846 LOC103862848 LOC103862857 LOC103862882 LOC103862897 LOC103862898
LOC103862963 LOC103863107 LOC103863108 LOC103863109 LOC103863118 LOC103863195 LOC103863231 LOC103863232 LOC103863244 LOC103863281 LOC103863361 LOC103863386 LOC103863441 LOC103863444 LOC103863449 LOC103863469 LOC103863482 LOC103863493 LOC103863495 LOC103863501 LOC103863512 LOC103863561 LOC103863569 LOC103863606 LOC103863734
LOC103863811 LOC103863837 LOC103863852 LOC103863875 LOC103863878 LOC103864022 LOC103864038 LOC103864039 LOC103864050 LOC103864052 LOC103864213 LOC103864235 LOC103864321 LOC103864389 LOC103864440 LOC103864470 LOC103864484 LOC103864501 LOC103864513 LOC103864555 LOC103864580 LOC103864588 LOC103864637 LOC103864661 LOC103864666
LOC103864727 LOC103864753 LOC103864829 LOC103864860 LOC103864885 LOC103864892 LOC103864906 LOC103864913 LOC103864959 LOC103864966 LOC103864981 LOC103864986 LOC103865010 LOC103865029 LOC103865039 LOC103865192 LOC103865241 LOC103865323 LOC103865391 LOC103865406 LOC103865411 LOC103865413 LOC103865421 LOC103865486 LOC103865490
LOC103865518 LOC103865527 LOC103865531 LOC103865542 LOC103865584 LOC103865790 LOC103865810 LOC103865812 LOC103865830 LOC103865864 LOC103865904 LOC103865929 LOC103865978 LOC103866015 LOC103866118 LOC103866132 LOC103866185 LOC103866249 LOC103866306 LOC103866309 LOC103866310 LOC103866311 LOC103866366 LOC103866429 LOC103866432
LOC103866471 LOC103866482 LOC103866484 LOC103866516 LOC103866530 LOC103866587 LOC103866667 LOC103866679 LOC103866739 LOC103866745 LOC103866748 LOC103866785 LOC103866786 LOC103866832 LOC103866840 LOC103866916 LOC103867024 LOC103867027 LOC103867028 LOC103867038 LOC103867039 LOC103867100 LOC103867133 LOC103867135 LOC103867140
LOC103867142 LOC103867144 LOC103867215 LOC103867299 LOC103867354 LOC103867382 LOC103867496 LOC103867548 LOC103867549 LOC103867599 LOC103867612 LOC103867653 LOC103867656 LOC103867705 LOC103867788 LOC103867791 LOC103867825 LOC103867862 LOC103867952 LOC103867989 LOC103867995 LOC103868004 LOC103868011 LOC103868028 LOC103868029
LOC103868037 LOC103868051 LOC103868069 LOC103868149 LOC103868162 LOC103868185 LOC103868275 LOC103868296 LOC103868303 LOC103868323 LOC103868379 LOC103868381 LOC103868386 LOC103868435 LOC103868610 LOC103868633 LOC103868634 LOC103868666 LOC103868742 LOC103868816 LOC103868823 LOC103868882 LOC103868974 LOC103869010 LOC103869019
LOC103869065 LOC103869272 LOC103869292 LOC103869355 LOC103869362 LOC103869371 LOC103869407 LOC103869508 LOC103869518 LOC103869566 LOC103869567 LOC103869583 LOC103869623 LOC103869647 LOC103869660 LOC103869678 LOC103869703 LOC103869704 LOC103869710 LOC103869713 LOC103869731 LOC103869805 LOC103869838 LOC103869865 LOC103869867
LOC103869886 LOC103869919 LOC103869939 LOC103869994 LOC103870002 LOC103870060 LOC103870086 LOC103870120 LOC103870161 LOC103870176 LOC103870261 LOC103870311 LOC103870348 LOC103870409 LOC103870518 LOC103870611 LOC103870747 LOC103870761 LOC103870866 LOC103870970 LOC103871009 LOC103871031 LOC103871073 LOC103871129 LOC103871131
LOC103871164 LOC103871206 LOC103871314 LOC103871320 LOC103871336 LOC103871347 LOC103871375 LOC103871389 LOC103871392 LOC103871526 LOC103871527 LOC103871569 LOC103871649 LOC103871653 LOC103871762 LOC103871897 LOC103871898 LOC103872051 LOC103872065 LOC103872073 LOC103872090 LOC103872091 LOC103872136 LOC103872140 LOC103872178
LOC103872219 LOC103872227 LOC103872239 LOC103872274 LOC103872329 LOC103872346 LOC103872381 LOC103872401 LOC103872402 LOC103872451 LOC103872454 LOC103872497 LOC103872499 LOC103872505 LOC103872674 LOC103872705 LOC103872728 LOC103872735 LOC103872788 LOC103872819 LOC103872820 LOC103872826 LOC103872830 LOC103872842 LOC103872861
LOC103872935 LOC103873010 LOC103873063 LOC103873071 LOC103873078 LOC103873085 LOC103873104 LOC103873184 LOC103873195 LOC103873196 LOC103873228 LOC103873236 LOC103873237 LOC103873257 LOC103873299 LOC103873359 LOC103873395 LOC103873403 LOC103873465 LOC103873496 LOC103873539 LOC103873545 LOC103873553 LOC103873566 LOC103873639
LOC103873661 LOC103873733 LOC103873741 LOC103873761 LOC103873785 LOC103873821 LOC103873874 LOC103873891 LOC103873907 LOC103873937 LOC103873938 LOC103873948 LOC103873957 LOC103873964 LOC103874011 LOC103874012 LOC103874024 LOC103874093 LOC103874158 LOC103874198 LOC103874225 LOC103874259 LOC103874271 LOC103874282 LOC103874284
LOC103874318 LOC103874335 LOC103874336 LOC103874364 LOC103874375 LOC103874384 LOC103874524 LOC103874537 LOC103874572 LOC103874581 LOC103874595 LOC103874602 LOC103874630 LOC103874631 LOC103874677 LOC103874753 LOC103874812 LOC103874854 LOC103874878 LOC103874897 LOC103874952 LOC103874953 LOC103875098 LOC103875135 LOC103875194
LOC103875278 LOC103875337 LOC103875379 LOC103875425 LOC103875427 MIR171A MIR5719 TRNAA-AGC TRNAF-GAA TRNAG-GCC TRNAM-CAU TRNAN-GUU TRNAP-AGG TRNAP-UGG TRNAQ-CUG TRNAR-CCU TRNAS-UGA TRNAT-UGU
